Organism: Natrinema altunense JCM 12890. Proteins placed by automatic annotation (unreviewed entries).

Sub-pathway: L-serine from 3-phospho-D-glycerate
Step 1 of 3: phosphoglycerate dehydrogenase (EC 1.1.1.95). Genes: C485_13420 (L9ZFZ7)
  (2R)-3-phosphoglycerate + NAD(+) = 3-phosphooxypyruvate + NADH + H(+) [RHEA:12641]

Not placed at a step:
Other members. Genes: C485_13400 (L9ZHB1)

Pathway: L-serine biosynthesis (amino-acid biosynthesis) in Natrinema altunense JCM 12890.
